Carbohydrate digestion and absorption - Neophocaena asiaeorientalis asiaeorientalis (Yangtze finless porpoise)
KEGG pathway nasi04973
Organism: Neophocaena asiaeorientalis asiaeorientalis (Yangtze finless porpoise) (Eukaryotes > Animals > Mammals > Artiodactyla)
Projected from a reference pathway through KEGG orthologs, so not all of it need apply to this organism.
Class: Organismal Systems > Digestive system

Interactions and regulation (reference wiring, genes placed by orthology):
  Key: -> activation, -| inhibition, => induced expression, =| repressed expression, --- binding, -+- dissociation, ..> indirect effect, -/- lost interaction, ... state change.
  D-Fructose -> PIK3R3 group (PIK3R3, PIK3R1, PIK3R2, PIK3CD, PIK3CB, PIK3CA)
  PIK3R3 group -> Phosphatidylinositol-3,4,5-trisphosphate
  Phosphatidylinositol-3,4,5-trisphosphate -> AKT3/AKT1/AKT2
  AKT3/AKT1/AKT2 -> SLC2A5 (indirect effect)
  PLCB2 group (PLCB2, PLCB3, PLCB1, PLCB4) -> Diacylglycerol
  Diacylglycerol -> PRKCB
  PRKCB -> SLC2A2 (indirect effect)

Genes:
  HK3 (112397869): hexokinase-3 isoform X1 [K00844; EC 2.7.1.1]
  HK2 (112403280): hexokinase-2 [K00844; EC 2.7.1.1]
  HK1 (112413526): hexokinase-1 isoform X1 [K00844; EC 2.7.1.1]
  HKDC1 (112413527): putative hexokinase HKDC1 isoform X1 [K00844; EC 2.7.1.1]
  PIK3CD (112402798): phosphatidylinositol 4,5-bisphosphate 3-kinase catalytic subunit delta isoform isoform X1 [K00922; EC 2.7.1.153]
  PIK3CB (112403325): phosphatidylinositol 4,5-bisphosphate 3-kinase catalytic subunit beta isoform [K00922; EC 2.7.1.153]
  PIK3CA (112406349): LOW QUALITY PROTEIN: phosphatidylinositol 4,5-bisphosphate 3-kinase catalytic subunit alpha isoform [K00922; EC 2.7.1.153]
  G6PC1 (112400500): glucose-6-phosphatase isoform X1 [K01084; EC 3.1.3.9]
  G6PC2 (112407380): glucose-6-phosphatase 2 [K01084; EC 3.1.3.9]
  G6PC3 (112410110): glucose-6-phosphatase 3 isoform X1 [K01084; EC 3.1.3.9]
  AMY2A (112403635): alpha-amylase [K01176; EC 3.2.1.1]
  SI (112412120): sucrase-isomaltase, intestinal [K01203; EC 3.2.1.48, 3.2.1.10]
  LCT (112412418): lactase-phlorizin hydrolase [K01229; EC 3.2.1.108, 3.2.1.62]
  FXYD2 (112403975): sodium/potassium-transporting ATPase subunit gamma isoform X1 [K01538]
  112403052: LOW QUALITY PROTEIN: sodium/potassium-transporting ATPase subunit alpha-4-like [K01539; EC 7.2.2.13]
  ATP1A2 (112403265): sodium/potassium-transporting ATPase subunit alpha-2 [K01539; EC 7.2.2.13]
  ATP1A1 (112413048): sodium/potassium-transporting ATPase subunit alpha-1 [K01539; EC 7.2.2.13]
  ATP1A3 (112415412): sodium/potassium-transporting ATPase subunit alpha-3 [K01539; EC 7.2.2.13]
  112390379: LOW QUALITY PROTEIN: sodium/potassium-transporting ATPase subunit beta-3-like [K01540]
  ATP1B4 (112395067): protein ATP1B4 isoform X1 [K01540]
  ATP1B1 (112398037): sodium/potassium-transporting ATPase subunit beta-1 [K01540]
  ATP1B2 (112401933): sodium/potassium-transporting ATPase subunit beta-2 isoform X1 [K01540]
  ATP1B3 (112415895): sodium/potassium-transporting ATPase subunit beta-3 [K01540]
  PIK3R3 (112400438): phosphatidylinositol 3-kinase regulatory subunit gamma [K02649]
  PIK3R1 (112404930): phosphatidylinositol 3-kinase regulatory subunit alpha isoform X1 [K02649]
  PIK3R2 (112414874): phosphatidylinositol 3-kinase regulatory subunit beta [K02649]
  AKT3 (112405757): RAC-gamma serine/threonine-protein kinase isoform X1 [K04456; EC 2.7.11.1]
  AKT1 (112408453): RAC-alpha serine/threonine-protein kinase [K04456; EC 2.7.11.1]
  AKT2 (112415459): RAC-beta serine/threonine-protein kinase [K04456; EC 2.7.11.1]
  TAS1R2 (112402685): LOW QUALITY PROTEIN: taste receptor type 1 member 2 [K04625]
  TAS1R3 (112409864): LOW QUALITY PROTEIN: taste receptor type 1 member 3 [K04626]
  CACNA1D (112400535): voltage-dependent L-type calcium channel subunit alpha-1D isoform X1 [K04851]
  PLCB2 (112391181): 1-phosphatidylinositol 4,5-bisphosphate phosphodiesterase beta-2 isoform X1 [K05858; EC 3.1.4.11]
  PLCB3 (112402291): 1-phosphatidylinositol 4,5-bisphosphate phosphodiesterase beta-3 [K05858; EC 3.1.4.11]
  PLCB1 (112412530): 1-phosphatidylinositol 4,5-bisphosphate phosphodiesterase beta-1 [K05858; EC 3.1.4.11]
  PLCB4 (112412538): 1-phosphatidylinositol 4,5-bisphosphate phosphodiesterase beta-4 [K05858; EC 3.1.4.11]
  SLC2A2 (112392358): solute carrier family 2, facilitated glucose transporter member 2 isoform X1 [K07593]
  SLC2A5 (112402783): MFS transporter, SP family, solute carrier family 2 (facilitated glucose/fructose transporter), member 5 [K08143]
  SLC37A4 (112404012): MFS transporter, OPA family, solute carrier family 37 (glycerol-6-phosphate transporter), member 4 [K08171]
  MGAM (112408430): maltase-glucoamylase [K12047; EC 3.2.1.20, 3.2.1.3]
  112412166: LOW QUALITY PROTEIN: sodium/glucose cotransporter 1-like [K14158]
  SLC5A1 (112415177): sodium/glucose cotransporter 1 isoform X1 [K14158]
  PRKCB (112399411): protein kinase C beta type isoform X1 [K19662; EC 2.7.11.13]
